MapMan bin: Photosynthesis > photophosphorylation > photosystem I > PS-I complex > component PsaL
Species: Lonicera japonica
Database: MapMan bin assignment (PLAZA 5.0)
Identifier: 1.1.4.2.12
Parent bin: Photosynthesis > photophosphorylation > photosystem I > PS-I complex

Genes assigned to this bin (2):
- Lj1P104T52
- Lj2P1112T20
